ecModel_batch_improved (Yeast-Species-GEMs, ec_Lachancea_fermentati_GEM): Nicotinate and nicotinamide metabolism
Organism: Lachancea fermentati
40 reactions and 21 genes.

- CMP + H2O => cytidine + phosphate in the cytoplasm. 5'-nucleotidase (CMP) (EC 3.1.3.-), encoded by A0A1G4MG82_LACFM.
- H2O + UMP => phosphate + uridine in the cytoplasm. 5'-nucleotidase (UMP) (EC 3.1.3.-), encoded by A0A1G4MG82_LACFM.
- H2O + uridine => D-ribose + uracil in the cytoplasm. uridine hydrolase (EC 3.2.2.3), encoded by A0A1G4MGL1_LACFM.
- H2O + NAD => AMP + 2 H+ + NMN in the peroxisome. NAD diphosphatase (EC 3.6.1.22), encoded by A0A1G4M9S4_LACFM.
- ATP + nicotinamide ribose => ADP + H+ + NMN in the cytoplasm. ribosylnicotinamide kinase (EC 2.7.1.173, 2.7.1.22), encoded by A0A1G4MEW8_LACFM.
- ATP + H+ + NMN => pmet_r_0783 in the cytoplasm. nicotinamide-nucleotide adenylyltransferase (arm), encoded by A0A1G4MH07_LACFM or A0A1G4MB86_LACFM.
- pmet_r_0783 + 5.1536e-06 prot_A0A1G4MH07 => diphosphate + NAD in the cytoplasm. nicotinamide-nucleotide adenylyltransferase (No1), encoded by A0A1G4MH07_LACFM.
- pmet_r_0783 + 5.1536e-06 prot_A0A1G4MB86 => diphosphate + NAD in the cytoplasm. nicotinamide-nucleotide adenylyltransferase (No2), encoded by A0A1G4MB86_LACFM.
- H2O + IMP + 3.3347e-07 prot_A0A1G4MG38 => inosine + phosphate in the cytoplasm. 5'-nucleotidase (IMP) (No1), encoded by A0A1G4MG38_LACFM.
- inosine + phosphate + 2.3343e-06 prot_A0A1G4M7T2 => alpha-D-ribose 1-phosphate(2-) + hypoxanthine in the cytoplasm. inosine phosphorylase (No1), encoded by A0A1G4M7T2_LACFM.
- alpha-D-ribose 1-phosphate(2-) + guanine + 1.7581e-06 prot_A0A1G4M7T2 => guanosine + phosphate in the cytoplasm. guanosine phosphorylase (reversible) (No1), encoded by A0A1G4M7T2_LACFM.
- guanosine + phosphate + 4.7081e-06 prot_A0A1G4M7T2 => alpha-D-ribose 1-phosphate(2-) + guanine in the cytoplasm. guanosine phosphorylase (No1), encoded by A0A1G4M7T2_LACFM.
- alpha-D-ribose 1-phosphate(2-) + hypoxanthine + 2.1872e-06 prot_A0A1G4M7T2 => inosine + phosphate in the cytoplasm. inosine phosphorylase (reversible) (No1), encoded by A0A1G4M7T2_LACFM.
- ATP + NAD + 1.0288e-10 prot_A0A1G4M8Y7 => ADP + H+ + NADP(+) in the cytoplasm. NAD kinase (No1), encoded by A0A1G4M8Y7_LACFM.
- H2O + NADP(+) + succinic semialdehyde => 2 H+ + NADPH + succinate in the cytoplasm. succinate-semialdehyde dehydrogenase (NADP) (EC 1.2.1.16), encoded by A0A1G4MKC3_LACFM or A0A1G4MAA4_LACFM.
- ATP + NAD => pmet_r_0766 in the mitochondrion. NAD kinase (arm), encoded by A0A1G4M8Y7_LACFM or A0A1G4M9W3_LACFM.
- 1.0288e-10 prot_A0A1G4M8Y7 [cytoplasm] + pmet_r_0766 [mitochondrion] => ADP [mitochondrion] + H+ [mitochondrion] + NADP(+) [mitochondrion]. NAD kinase (No1), encoded by A0A1G4M8Y7_LACFM.
- pmet_r_0766 [mitochondrion] + 1.0288e-10 prot_A0A1G4M9W3 [cytoplasm] => ADP [mitochondrion] + H+ [mitochondrion] + NADP(+) [mitochondrion]. NAD kinase (No2), encoded by A0A1G4M9W3_LACFM.
- H2O + NAD => pmet_r_0767 in the nucleus. NAD nucleosidase nuclear (arm), encoded by A0A1G4MCJ7_LACFM or A0A1G4MJX2_LACFM or A0A1G4MFV6_LACFM or A0A1G4M877_LACFM.
- pmet_r_0767 [nucleus] + 2.0129e-05 prot_A0A1G4MCJ7 [cytoplasm] => ADP-ribose [nucleus] + H+ [nucleus] + nicotinamide [nucleus]. NAD nucleosidase nuclear (No1), encoded by A0A1G4MCJ7_LACFM.
- pmet_r_0767 [nucleus] + 2.0129e-05 prot_A0A1G4MJX2 [cytoplasm] => ADP-ribose [nucleus] + H+ [nucleus] + nicotinamide [nucleus]. NAD nucleosidase nuclear (No2), encoded by A0A1G4MJX2_LACFM.
- pmet_r_0767 [nucleus] + 2.0129e-05 prot_A0A1G4MFV6 [cytoplasm] => ADP-ribose [nucleus] + H+ [nucleus] + nicotinamide [nucleus]. NAD nucleosidase nuclear (No3), encoded by A0A1G4MFV6_LACFM.
- pmet_r_0767 [nucleus] + 2.0129e-05 prot_A0A1G4M877 [cytoplasm] => ADP-ribose [nucleus] + H+ [nucleus] + nicotinamide [nucleus]. NAD nucleosidase nuclear (No4), encoded by A0A1G4M877_LACFM.
- ATP + NADH + 1.0288e-10 prot_A0A1G4M8Y7 => ADP + H+ + NADPH in the cytoplasm. NADH kinase (No1), encoded by A0A1G4M8Y7_LACFM.
- ATP + NADH => pmet_r_0772 in the mitochondrion. NADH kinase mitochondrial (arm), encoded by A0A1G4M8Y7_LACFM or A0A1G4M9W3_LACFM.
- 1.0288e-10 prot_A0A1G4M8Y7 [cytoplasm] + pmet_r_0772 [mitochondrion] => ADP [mitochondrion] + H+ [mitochondrion] + NADPH [mitochondrion]. NADH kinase mitochondrial (No1), encoded by A0A1G4M8Y7_LACFM.
- 1.0288e-10 prot_A0A1G4M9W3 [cytoplasm] + pmet_r_0772 [mitochondrion] => ADP [mitochondrion] + H+ [mitochondrion] + NADPH [mitochondrion]. NADH kinase mitochondrial (No2), encoded by A0A1G4M9W3_LACFM.
- H+ [mitochondrion] + nicotinate [mitochondrion] + PRPP [mitochondrion] + 0.0011111 prot_A0A1G4MHN7 [cytoplasm] => diphosphate [mitochondrion] + nicotinic acid D-ribonucleotide [mitochondrion]. NAPRtase (No1), encoded by A0A1G4MHN7_LACFM.
- ATP [nucleus] + H+ [nucleus] + NMN [nucleus] + 5.1536e-06 prot_A0A1G4MB86 [cytoplasm] => diphosphate [nucleus] + NAD [nucleus]. nicotinamide-nucleotide adenylyltransferase (No1), encoded by A0A1G4MB86_LACFM.
- 2 H+ + PRPP + quinolinate + 0.00030864 prot_A0A1G4MGA8 => CO2 + diphosphate + nicotinic acid D-ribonucleotide in the cytoplasm. nicotinate-nucleotide diphosphorylase (carboxylating) (No1), encoded by A0A1G4MGA8_LACFM.
- ATP + H+ + nicotinic acid D-ribonucleotide + 5.1536e-06 prot_A0A1G4MB86 => deamido-NAD(+) + diphosphate in the cytoplasm. nicotinate-nucleotide adenylyltransferase (No1), encoded by A0A1G4MB86_LACFM.
- ATP + deamido-NAD(+) + H2O + L-glutamine + 4.3403e-05 prot_A0A1G4M707 => AMP + diphosphate + H+ + L-glutamate + NAD in the cytoplasm. NAD synthase (No1), encoded by A0A1G4M707_LACFM.
- 2 H+ [mitochondrion] + PRPP [mitochondrion] + quinolinate [mitochondrion] + 0.00030864 prot_A0A1G4MGA8 [cytoplasm] => CO2 [mitochondrion] + diphosphate [mitochondrion] + nicotinic acid D-ribonucleotide [mitochondrion]. nicotinate-nucleotide diphosphorylase (carboxylating) (No1), encoded by A0A1G4MGA8_LACFM.
- nicotinamide ribose + phosphate + 4.9603e-06 prot_A0A1G4M704 + 4.9603e-06 prot_A0A1G4M7T2 + 4.9603e-06 prot_A0A1G4MGL1 => alpha-D-ribose 1-phosphate(2-) + H+ + nicotinamide in the cytoplasm. purine-nucleoside phosphorylase (No1), encoded by A0A1G4MGL1_LACFM and A0A1G4M704_LACFM and A0A1G4M7T2_LACFM.
- H2O + nicotinamide => ammonium + nicotinate in the cytoplasm. nicotinamidase (EC 3.5.1.19), encoded by A0A1G4MKH9_LACFM.
- H+ + nicotinate + PRPP + 0.0011111 prot_A0A1G4MHN7 => diphosphate + nicotinic acid D-ribonucleotide in the cytoplasm. NAPRtase (No1), encoded by A0A1G4MHN7_LACFM.
- ATP [nucleus] + deamido-NAD(+) [nucleus] + H2O [nucleus] + L-glutamine [nucleus] + 4.3403e-05 prot_A0A1G4M707 [cytoplasm] => AMP [nucleus] + diphosphate [nucleus] + H+ [nucleus] + L-glutamate [nucleus] + NAD [nucleus]. NAD synthase (No1), encoded by A0A1G4M707_LACFM.
- AMP [nucleus] + diphosphate [nucleus] + H+ [nucleus] + L-glutamate [nucleus] + NAD [nucleus] + 4.3403e-05 prot_A0A1G4M707 [cytoplasm] => ATP [nucleus] + deamido-NAD(+) [nucleus] + H2O [nucleus] + L-glutamine [nucleus]. NAD synthase (reversible) (No1), encoded by A0A1G4M707_LACFM.
- guanosine [mitochondrion] + phosphate [mitochondrion] + 4.7081e-06 prot_A0A1G4M7T2 [cytoplasm] => alpha-D-ribose 1-phosphate(2-) [mitochondrion] + guanine [mitochondrion]. guanosine phosphorylase (No1), encoded by A0A1G4M7T2_LACFM.
- alpha-D-ribose 1-phosphate(2-) [mitochondrion] + guanine [mitochondrion] + 1.7581e-06 prot_A0A1G4M7T2 [cytoplasm] => guanosine [mitochondrion] + phosphate [mitochondrion]. guanosine phosphorylase (reversible) (No1), encoded by A0A1G4M7T2_LACFM.

Genes: A0A1G4MG82_LACFM, A0A1G4M9S4_LACFM, A0A1G4MKH9_LACFM, A0A1G4MEW8_LACFM, A0A1G4MKC3_LACFM, A0A1G4MAA4_LACFM, A0A1G4MGL1_LACFM, A0A1G4MG38_LACFM, A0A1G4M8Y7_LACFM, A0A1G4M9W3_LACFM, A0A1G4MCJ7_LACFM, A0A1G4MJX2_LACFM, A0A1G4MFV6_LACFM, A0A1G4M877_LACFM, A0A1G4M707_LACFM, A0A1G4MHN7_LACFM, A0A1G4MH07_LACFM, A0A1G4MB86_LACFM, A0A1G4MGA8_LACFM, A0A1G4M704_LACFM, A0A1G4M7T2_LACFM